Carbohydrate-active enzymes of one genome, by CAZy family (locus or protein name [GenBank protein]).
Glycoside Hydrolases (GH) in 33 proteins; GlycosylTransferases (GT) in 72 proteins; Polysaccharide Lyases (PL) in 3 proteins; Carbohydrate Esterases (CE) in 3 proteins; Carbohydrate-Binding Modules (CBM) in 6 proteins

GH3 (2): U737_09445 [QBC27108.1]; U737_09925 [QBC27194.1]
GH5 (2): U737_05505 [QBC26421.1]; U737_00305 [QBC25472.1]
GH13 (1): U737_05510 [QBC26422.1]
GH17 (2): U737_20395 [QBC29076.1]; U737_01795 [QBC25745.1]
GH17+GT2 (1): U737_21505 [QBC29281.1]
GH23 (5): U737_20690 [QBC29132.1]; U737_10585 [QBC27312.1]; U737_07220 [QBC26713.1]; U737_03885 [QBC26128.1]; U737_21770 [QBC30027.1]
GH23+CBM50+CBM50+CBM50 (1): U737_15495 [QBC28187.1]
GH30 (1): U737_12140 [QBC27592.1]
GH57 (2): U737_19175 [QBC28858.1]; U737_19575 [QBC28927.1]
GH73 (1): U737_20025 (FlgJ) [QBC29007.1]
GH77 (1): U737_19570 (MalQ) [QBC28926.1]
GH103 (2): U737_00920 (MltB) [QBC25581.1]; U737_03870 (MltB) [QBC26125.1]
GH161 (1): U737_12135 [QBC27591.1]
GHnc (8): U737_14865 [QBC28072.1]; U737_12820 [QBC27714.1]; U737_06735 [QBC29833.1]; U737_11940 [QBC27554.1]; U737_02135 [QBC25810.1]; U737_02880 [QBC25946.1]; U737_21410 [QBC30024.1]; U737_04980 (MltG) [QBC29801.1]
GT1 (6): U737_14165 [QBC27947.1]; U737_14180 [QBC27950.1]; U737_14910 [QBC28081.1]; U737_16575 [QBC28381.1]; U737_14220 [QBC27958.1]; U737_20970 [QBC29182.1]
GT2 (28): U737_15635 [QBC28212.1]; U737_15725 [QBC28228.1]; U737_12965 [QBC27742.1]; U737_15640 [QBC28213.1]; U737_15650 [QBC28215.1]; U737_13060 (fragment) [QBC27757.1]; U737_15695 [QBC28222.1]; U737_17440 [QBC28546.1]; U737_22070 [QBC29384.1]; U737_10335 (PgaC) [QBC29885.1]; U737_22075 [QBC29385.1]; U737_08955 [QBC29862.1]; U737_11590 [QBC27491.1]; U737_09005 [QBC27035.1]; U737_08970 [QBC27028.1]; U737_08275 [QBC26901.1]; U737_10380 [QBC27278.1]; U737_08965 [QBC27027.1]; U737_10090 [QBC27223.1]; U737_04835 [QBC26300.1]; U737_03475 [QBC26052.1]; U737_01505 [QBC25690.1]; U737_05850 [QBC26481.1]; U737_04840 [QBC26301.1]; U737_02040 [QBC25792.1]; U737_02230 [QBC25829.1]; U737_05010 [QBC26330.1]; U737_04850 [QBC26303.1]
GT4 (17): U737_18460 [QBC28729.1]; U737_14215 [QBC27957.1]; U737_18435 [QBC28726.1]; U737_18430 [QBC28725.1]; U737_10395 [QBC27281.1]; U737_08960 [QBC27026.1]; U737_09000 [QBC27034.1]; U737_10375 [QBC27277.1]; U737_09315 [QBC27086.1]; U737_10920 [QBC27371.1]; U737_10370 [QBC27276.1]; U737_01525 [QBC25694.1]; U737_01520 [QBC25693.1]; U737_05520 [QBC26424.1]; U737_01495 [QBC25688.1]; U737_04845 [QBC26302.1]; U737_01530 [QBC25695.1]
GT5 (1): U737_19590 (GlgA) [QBC28930.1]
GT9 (3): U737_22055 [QBC29382.1]; U737_20180 (WaaC) [QBC29036.1]; U737_20175 (WaaF) [QBC29035.1]
GT19 (1): U737_16765 [QBC28417.1]
GT25 (1): U737_22060 [QBC29383.1]
GT26 (1): U737_01550 [QBC25699.1]
GT28 (1): U737_22725 (MurG) [QBC29500.1]
GT30 (1): U737_08065 [QBC26864.1]
GT35 (1): U737_15410 [QBC28171.1]
GT51 (3): U737_22620 [QBC29481.1]; U737_07280 (MrcB) [QBC26725.1]; U737_01130 [QBC25620.1]
GT81 (1): U737_05490 [QBC26418.1]
GT119 (2): U737_03865 (RodA) [QBC26124.1]; U737_22720 (FtsW) [QBC29499.1]
GT121 (2): U737_22065 [QBC30033.1]; U737_01500 [QBC25689.1]
GTnc (2): U737_18465 [QBC28730.1]; U737_10420 [QBC27285.1]
PL12 (1): U737_14210 [QBC27956.1]
PLnc (2): U737_14205 [QBC27955.1]; U737_09365 [QBC27095.1]
CE4 (1): U737_08280 [QBC26902.1]
CE4+GH153 (1): U737_10330 (PgaB) [QBC27269.1]
CE11 (1): U737_22760 [QBC29507.1]
CBM48+GH13 (2): U737_19185 (GlgX) [QBC28860.1]; U737_19585 (GlgB) [QBC28929.1]
CBM50 (2): U737_07840 [QBC26821.1]; U737_05995 [QBC26507.1]
CBM51 (1): U737_18705 [QBC28774.1]

Name of this entry: Methylomonas sp. LW13.